Organism: Brachypodium distachyon
Source: PlantRegMap
Method: promoter motif matches that lie in conserved elements or pass the FunTFBS conservation filter

Targets with a functional binding site (FunTFBS) (148):
Bradi3g10600, Bradi1g71390, Bradi1g06766, Bradi3g02810, Bradi2g47790, Bradi3g02803, Bradi3g48020, Bradi2g53190, Bradi4g21601, Bradi1g34867, Bradi1g73960, Bradi1g49707, Bradi2g11440, Bradi4g31227, Bradi2g09042, Bradi2g10160, Bradi1g71200, Bradi3g19052, Bradi3g04391, Bradi3g45005, Bradi5g10912, Bradi4g25860, Bradi3g40728, Bradi2g16050, Bradi2g01840,
Bradi4g44445, Bradi2g34829, Bradi3g52740, Bradi2g46395, Bradi3g45360, Bradi1g30210, Bradi4g39210, Bradi1g37623, Bradi1g48278, Bradi3g58571, Bradi2g58878, Bradi3g16775, Bradi3g30265, Bradi2g26287, Bradi5g17440, Bradi4g07538, Bradi3g55845, Bradi3g14722, Bradi4g35580, Bradi5g18260, Bradi1g55110, Bradi3g40970, Bradi5g00606, Bradi4g27251, Bradi2g35317,
Bradi2g39160, Bradi4g00780, Bradi3g56300, Bradi5g14701, Bradi4g23455, Bradi1g26215, Bradi3g07510, Bradi1g37390, Bradi2g43851, Bradi1g59280, Bradi2g07082, Bradi4g41936, Bradi3g32605, Bradi5g15860, Bradi1g11557, Bradi4g21273, Bradi5g25947, Bradi1g55690, Bradi4g42680, Bradi4g09016, Bradi2g59335, Bradi2g26450, Bradi1g51070, Bradi1g70120, Bradi2g50330,
Bradi3g27570, Bradi5g16330, Bradi1g20067, Bradi1g46947, Bradi3g28857, Bradi5g06147, Bradi2g43854, Bradi4g23050, Bradi3g28890, Bradi4g40473, Bradi2g18960, Bradi1g32970, Bradi4g00450, Bradi4g40476, Bradi2g21370, Bradi4g43133, Bradi3g28648, Bradi1g72220, Bradi1g46487, Bradi1g20063, Bradi1g74250, Bradi2g58736, Bradi5g22790, Bradi2g60350, Bradi2g59650,
Bradi4g02798, Bradi2g02100, Bradi5g07390, Bradi2g20230, Bradi3g30690, Bradi3g27489, Bradi3g39170, Bradi3g48883, Bradi1g31112, Bradi3g48990, Bradi2g46390, Bradi1g19360, Bradi4g31851, Bradi2g38938, Bradi2g47450, Bradi3g01087, Bradi1g31470, Bradi1g48286, Bradi4g43121, Bradi1g33235, Bradi3g56310, Bradi2g20893, Bradi2g41140, Bradi1g46750, Bradi1g74350,
Bradi2g07852, Bradi4g04504, Bradi2g09060, Bradi3g14520, Bradi2g00520, Bradi1g31400, Bradi1g01338, Bradi3g36640, Bradi5g02930, Bradi1g53970, Bradi5g15325, Bradi4g14097, Bradi2g22967, Bradi3g39270, Bradi2g38540, Bradi1g06772, Bradi1g04015, Bradi1g19427, Bradi4g43130, Bradi1g04292, Bradi3g55900, Bradi3g50610, Bradi1g32570

Targets with a motif in a conserved element (571):
Bradi1g00427, Bradi1g00750, Bradi1g01520, Bradi1g01530, Bradi1g01541, Bradi1g01570, Bradi1g01970, Bradi1g02273, Bradi1g02790, Bradi1g04660, Bradi1g04760, Bradi1g04772, Bradi1g06235, Bradi1g06425, Bradi1g06645, Bradi1g07035, Bradi1g07043, Bradi1g07080, Bradi1g07090, Bradi1g07220, Bradi1g07350, Bradi1g07540, Bradi1g07780, Bradi1g08210, Bradi1g08587,
Bradi1g08597, Bradi1g09010, Bradi1g09140, Bradi1g09470, Bradi1g10380, Bradi1g10680, Bradi1g11180, Bradi1g11290, Bradi1g11700, Bradi1g11740, Bradi1g12370, Bradi1g13340, Bradi1g13950, Bradi1g14127, Bradi1g14660, Bradi1g14670, Bradi1g14690, Bradi1g15660, Bradi1g16195, Bradi1g16620, Bradi1g17450, Bradi1g17460, Bradi1g17560, Bradi1g18010, Bradi1g18305,
Bradi1g18440, Bradi1g18537, Bradi1g18607, Bradi1g18710, Bradi1g19130, Bradi1g19702, Bradi1g19710, Bradi1g20820, Bradi1g20830, Bradi1g20880, Bradi1g21018, Bradi1g21221, Bradi1g21720, Bradi1g22060, Bradi1g22525, Bradi1g23780, Bradi1g24325, Bradi1g25780, Bradi1g25790, Bradi1g26740, Bradi1g26890, Bradi1g27290, Bradi1g27820, Bradi1g28330, Bradi1g28770,
Bradi1g30656, Bradi1g31411, Bradi1g31430, Bradi1g31440, Bradi1g31640, Bradi1g32410, Bradi1g32460, Bradi1g33210, Bradi1g34625, Bradi1g34807, Bradi1g36000, Bradi1g36900, Bradi1g37736, Bradi1g41930, Bradi1g44075, Bradi1g45290, Bradi1g45695, Bradi1g45812, Bradi1g46080, Bradi1g46650, Bradi1g47090, Bradi1g47330, Bradi1g47696, Bradi1g47945, Bradi1g48020,
Bradi1g48110, Bradi1g48120, Bradi1g48130, Bradi1g48275, Bradi1g49090, Bradi1g49570, Bradi1g49670, Bradi1g49740, Bradi1g49750, Bradi1g49810, Bradi1g49890, Bradi1g49900, Bradi1g49997, Bradi1g50040, Bradi1g50497, Bradi1g51130, Bradi1g51650, Bradi1g52390, Bradi1g52470, Bradi1g53347, Bradi1g53920, Bradi1g54200, Bradi1g54598, Bradi1g54940, Bradi1g55051,
Bradi1g55420, Bradi1g55980, Bradi1g56930, Bradi1g58370, Bradi1g58390, Bradi1g58584, Bradi1g59883, Bradi1g60531, Bradi1g60540, Bradi1g61477, Bradi1g62290, Bradi1g62430, Bradi1g63010, Bradi1g63390, Bradi1g64940, Bradi1g65400, Bradi1g65725, Bradi1g65870, Bradi1g65880, Bradi1g65925, Bradi1g65930, Bradi1g67120, Bradi1g67680, Bradi1g69435, Bradi1g69500,
Bradi1g69800, Bradi1g69824, Bradi1g71090, Bradi1g72320, Bradi1g73700, Bradi1g73744, Bradi1g73748, Bradi1g73890, Bradi1g74700, Bradi1g74950, Bradi1g75610, Bradi1g75630, Bradi1g75990, Bradi1g76510, Bradi1g76910, Bradi1g77435, Bradi1g77440, Bradi1g77505, Bradi1g77710, Bradi1g78440, Bradi2g00310, Bradi2g00640, Bradi2g01102, Bradi2g02610, Bradi2g02770,
Bradi2g02940, Bradi2g02950, Bradi2g03175, Bradi2g03617, Bradi2g04117, Bradi2g04292, Bradi2g04370, Bradi2g04390, Bradi2g04460, Bradi2g04622, Bradi2g05234, Bradi2g05250, Bradi2g05280, Bradi2g05320, Bradi2g05430, Bradi2g05567, Bradi2g05705, Bradi2g05850, Bradi2g05990, Bradi2g06160, Bradi2g06830, Bradi2g06885, Bradi2g07100, Bradi2g07170, Bradi2g07263,
Bradi2g07266, Bradi2g07290, Bradi2g07293, Bradi2g07840, Bradi2g09145, Bradi2g10270, Bradi2g10400, Bradi2g10458, Bradi2g11750, Bradi2g12140, Bradi2g13310, Bradi2g13560, Bradi2g13615, Bradi2g14530, Bradi2g14630, Bradi2g14927, Bradi2g15730, Bradi2g15950, Bradi2g15960, Bradi2g16110, Bradi2g16130, Bradi2g16320, Bradi2g16402, Bradi2g16442, Bradi2g17192,
Bradi2g17350, Bradi2g17360, Bradi2g17918, Bradi2g18330, Bradi2g19065, Bradi2g19500, Bradi2g19572, Bradi2g20510, Bradi2g20773, Bradi2g21060, Bradi2g21317, Bradi2g21473, Bradi2g21770, Bradi2g21780, Bradi2g22535, Bradi2g22940, Bradi2g23060, Bradi2g23085, Bradi2g23670, Bradi2g24780, Bradi2g25030, Bradi2g25710, Bradi2g25807, Bradi2g27954, Bradi2g31680,
Bradi2g33630, Bradi2g34156, Bradi2g34580, Bradi2g35100, Bradi2g36120, Bradi2g36277, Bradi2g36460, Bradi2g36760, Bradi2g37111, Bradi2g37641, Bradi2g37830, Bradi2g38040, Bradi2g38166, Bradi2g38481, Bradi2g38948, Bradi2g39695, Bradi2g40046, Bradi2g41027, Bradi2g41150, Bradi2g41210, Bradi2g41470, Bradi2g42523, Bradi2g43210, Bradi2g43350, Bradi2g43760,
Bradi2g44900, Bradi2g45100, Bradi2g45590, Bradi2g45650, Bradi2g45770, Bradi2g45780, Bradi2g46120, Bradi2g46250, Bradi2g46720, Bradi2g46840, Bradi2g47987, Bradi2g48180, Bradi2g48670, Bradi2g49361, Bradi2g49430, Bradi2g49777, Bradi2g49840, Bradi2g50100, Bradi2g50540, Bradi2g50610, Bradi2g50670, Bradi2g50680, Bradi2g50973, Bradi2g51017, Bradi2g51230,
Bradi2g52016, Bradi2g52130, Bradi2g52300, Bradi2g52580, Bradi2g52720, Bradi2g52760, Bradi2g52790, Bradi2g52850, Bradi2g53182, Bradi2g53289, Bradi2g53297, Bradi2g53760, Bradi2g54030, Bradi2g55477, Bradi2g55710, Bradi2g56910, Bradi2g56960, Bradi2g58241, Bradi2g58277, Bradi2g58500, Bradi2g58710, Bradi2g58912, Bradi2g60800, Bradi2g60810, Bradi2g61065,
Bradi2g61387, Bradi2g61500, Bradi2g61631, Bradi2g61712, Bradi2g61717, Bradi2g61820, Bradi2g61875, Bradi2g61920, Bradi2g61965, Bradi2g61970, Bradi2g62099, Bradi2g62110, Bradi2g62270, Bradi2g62460, Bradi3g00387, Bradi3g00407, Bradi3g00420, Bradi3g00430, Bradi3g01240, Bradi3g01980, Bradi3g02890, Bradi3g02900, Bradi3g03250, Bradi3g03680, Bradi3g03690,
Bradi3g03886, Bradi3g04015, Bradi3g05091, Bradi3g05920, Bradi3g06770, Bradi3g07630, Bradi3g08715, Bradi3g09000, Bradi3g12710, Bradi3g12980, Bradi3g12990, Bradi3g13540, Bradi3g13715, Bradi3g13810, Bradi3g14165, Bradi3g14412, Bradi3g15490, Bradi3g15530, Bradi3g15535, Bradi3g15920, Bradi3g17140, Bradi3g17147, Bradi3g17640, Bradi3g18061, Bradi3g19060,
Bradi3g19070, Bradi3g19077, Bradi3g19520, Bradi3g19861, Bradi3g21050, Bradi3g21215, Bradi3g21500, Bradi3g21630, Bradi3g22345, Bradi3g23310, Bradi3g23320, Bradi3g24667, Bradi3g24960, Bradi3g26630, Bradi3g26680, Bradi3g27390, Bradi3g27625, Bradi3g28220, Bradi3g29060, Bradi3g29070, Bradi3g29181, Bradi3g29540, Bradi3g29740, Bradi3g30075, Bradi3g30090,
Bradi3g30210, Bradi3g30680, Bradi3g30780, Bradi3g31115, Bradi3g32460, Bradi3g32610, Bradi3g33365, Bradi3g33390, Bradi3g33470, Bradi3g33860, Bradi3g33920, Bradi3g34510, Bradi3g35618, Bradi3g36577, Bradi3g37840, Bradi3g37900, Bradi3g38200, Bradi3g38430, Bradi3g38708, Bradi3g38831, Bradi3g39870, Bradi3g41190, Bradi3g41834, Bradi3g41840, Bradi3g42080,
Bradi3g42440, Bradi3g42869, Bradi3g43615, Bradi3g44590, Bradi3g45450, Bradi3g45900, Bradi3g45977, Bradi3g47027, Bradi3g47413, Bradi3g47510, Bradi3g48870, Bradi3g48960, Bradi3g50397, Bradi3g51831, Bradi3g52000, Bradi3g52447, Bradi3g52750, Bradi3g53130, Bradi3g53650, Bradi3g53885, Bradi3g54495, Bradi3g54507, Bradi3g55080, Bradi3g57040, Bradi3g57260,
Bradi3g57425, Bradi3g57657, Bradi3g57807, Bradi3g59750, Bradi3g59790, Bradi3g59795, Bradi3g59800, Bradi3g60027, Bradi3g60483, Bradi3g60628, Bradi3g60640, Bradi4g00720, Bradi4g01620, Bradi4g02660, Bradi4g02760, Bradi4g02940, Bradi4g03340, Bradi4g04220, Bradi4g04560, Bradi4g05410, Bradi4g05560, Bradi4g05570, Bradi4g05690, Bradi4g06040, Bradi4g06960,
Bradi4g06970, Bradi4g07197, Bradi4g07390, Bradi4g07500, Bradi4g09265, Bradi4g10101, Bradi4g10346, Bradi4g11864, Bradi4g12065, Bradi4g12087, Bradi4g13740, Bradi4g13750, Bradi4g13798, Bradi4g15745, Bradi4g17460, Bradi4g19947, Bradi4g20210, Bradi4g20547, Bradi4g23540, Bradi4g23570, Bradi4g24770, Bradi4g25717, Bradi4g25990, Bradi4g26112, Bradi4g26342,
Bradi4g26770, Bradi4g28874, Bradi4g28877, Bradi4g29075, Bradi4g30140, Bradi4g31490, Bradi4g31630, Bradi4g32090, Bradi4g32870, Bradi4g33500, Bradi4g33532, Bradi4g33930, Bradi4g35110, Bradi4g35530, Bradi4g35990, Bradi4g37580, Bradi4g37590, Bradi4g37950, Bradi4g37960, Bradi4g38560, Bradi4g39381, Bradi4g40550, Bradi4g40560, Bradi4g40990, Bradi4g41021,
Bradi4g41597, Bradi4g41900, Bradi4g42040, Bradi4g42330, Bradi4g43517, Bradi4g43980, Bradi4g44325, Bradi4g44610, Bradi5g01880, Bradi5g03086, Bradi5g07300, Bradi5g08850, Bradi5g08970, Bradi5g09430, Bradi5g10170, Bradi5g11810, Bradi5g12395, Bradi5g13537, Bradi5g13790, Bradi5g13800, Bradi5g13880, Bradi5g16250, Bradi5g16530, Bradi5g17290, Bradi5g17540,
Bradi5g18520, Bradi5g19000, Bradi5g20040, Bradi5g20210, Bradi5g20810, Bradi5g20840, Bradi5g21310, Bradi5g21850, Bradi5g23210, Bradi5g23280, Bradi5g23330, Bradi5g23380, Bradi5g23437, Bradi5g23450, Bradi5g25070, Bradi5g25460, Bradi5g25467, Bradi5g25580, Bradi5g26070, Bradi5g26223, Bradi5g27050

Regulon: Bradi2g27920 targets
